AGORA2 Lactobacillus curvatus CRL 705: Exchange/demand reaction
Organism: Lactobacillus curvatus CRL 705
132 reactions and 116 genes.
Reactions are grouped by the subsystem they have in other AGORA2 strains.

1. Demand for ATP, Cytosolic
   ATP + Water -> ADP + proton + hydrogenphosphate  (cytoplasm)

2. DNA replication
   -> DNA replication  (cytoplasm)
   Genes: g.23895.CDS.469 and g.23895.CDS.369 and g.23895.CDS.911 and g.23895.CDS.6 and (g.23895.CDS.441 or g.23895.CDS.885) and g.23895.CDS.921 and unknown gene and g.23895.CDS.821 and g.23895.CDS.580 and g.23895.CDS.1613 and g.23895.CDS.853 and g.23895.CDS.480 and g.23895.CDS.33 and g.23895.CDS.657 and g.23895.CDS.326 and g.23895.CDS.285 and g.23895.CDS.613 and (g.23895.CDS.1553 or g.23895.CDS.1260) and g.23895.CDS.675 and g.23895.CDS.382 and unknown gene and g.23895.CDS.262 and g.23895.CDS.96

3. Protein biosynthesis
   -> Protein biosynthesis  (cytoplasm)
   Genes: g.23895.CDS.1789 and g.23895.CDS.1768 and g.23895.CDS.771 and g.23895.CDS.794 and (g.23895.CDS.1586 or g.23895.CDS.400) and g.23895.CDS.271 and g.23895.CDS.354 and g.23895.CDS.0 and g.23895.CDS.827 and g.23895.CDS.226 and g.23895.CDS.1136 and g.23895.CDS.138 and g.23895.CDS.71 and g.23895.CDS.615 and g.23895.CDS.898 and g.23895.CDS.1714 and g.23895.CDS.80 and (g.23895.CDS.752 or g.23895.CDS.544) and g.23895.CDS.1753 and g.23895.CDS.673 and g.23895.CDS.1158 and g.23895.CDS.483 and g.23895.CDS.142 and unknown gene and g.23895.CDS.1032 and g.23895.CDS.663 and g.23895.CDS.817 and g.23895.CDS.359 and g.23895.CDS.35 and g.23895.CDS.1694 and g.23895.CDS.184 and g.23895.CDS.881 and g.23895.CDS.1664 and g.23895.CDS.1416 and g.23895.CDS.1303 and g.23895.CDS.775 and g.23895.CDS.1507 and g.23895.CDS.909 and g.23895.CDS.1607 and g.23895.CDS.419 and g.23895.CDS.864 and g.23895.CDS.391 and g.23895.CDS.699 and g.23895.CDS.317 and g.23895.CDS.1462 and g.23895.CDS.191 and g.23895.CDS.409 and g.23895.CDS.32 and g.23895.CDS.1717 and g.23895.CDS.1503 and (g.23895.CDS.1101 or g.23895.CDS.34) and g.23895.CDS.631 and g.23895.CDS.900 and g.23895.CDS.1692 and g.23895.CDS.637 and g.23895.CDS.367 and g.23895.CDS.288 and g.23895.CDS.363 and g.23895.CDS.494 and g.23895.CDS.880 and g.23895.CDS.1295 and g.23895.CDS.773 and g.23895.CDS.296 and g.23895.CDS.150 and g.23895.CDS.741 and g.23895.CDS.457 and g.23895.CDS.1265 and g.23895.CDS.429 and g.23895.CDS.1288 and g.23895.CDS.224 and g.23895.CDS.1687 and g.23895.CDS.658 and g.23895.CDS.1543 and g.23895.CDS.605 and unknown gene and g.23895.CDS.108 and g.23895.CDS.476

4. RNA transcription
   -> RNA transcription  (cytoplasm)
   Genes: g.23895.CDS.492 and g.23895.CDS.175 and g.23895.CDS.643 and g.23895.CDS.390 and g.23895.CDS.954 and g.23895.CDS.1426 and (g.23895.CDS.737 or g.23895.CDS.845 or g.23895.CDS.969) and g.23895.CDS.92 and g.23895.CDS.999 and g.23895.CDS.1489 and g.23895.CDS.695 and g.23895.CDS.904 and g.23895.CDS.479

Boundary reactions, cytoplasm, leaves the system: 2-(Hydroxymethyl)phenol; 5-Methylthio-D-ribose; Hydroquinone; Sodium; L-homocysteine; teichuronic acid (GlcA + GalNac, 45 repeating unit).

Boundary reactions, cytoplasm, both ways: 4,5-dihydroxy-2,3-pentanedione; Produced biomass; Peptidoglycan polymer (n-1 subunits).

Boundary reactions, extracellular, both ways: Propane-1,3-diol; meso-2,6-Diaminoheptanedioate; 2-Demethylmenaquinone 8; 3-methyl-2-oxopentanoate; 5-Fluorouracil; Acetate; Acetaldehyde; N-acetyl-D-glucosamine; Adenosylcobalamin; L-alanine; L-alanyl-L-aspartate; L-alanyl-L-glutamine; L-alanyl-L-glutamate; L-alanylglycine; L-alanyl-L-histidine; L-alanyl-L-leucine; L-alanyl-L-threonine; Allantoin; L-arabinose; Arbutin; L-arginine; Arsenobetaine; L-aspartate; calcium(2+); Cadmium; cellobiose; L-cysteinylglycine; Choline; Choline sulfate; Chloride; Carbon dioxide; Co2+; L-Carnitine; cytosine; crotonobetaine; Cu2+; 2-deoxy-D-ribose; Ethanol; 5-Fluorocytosine; Fe3+; Folate; Formate; D-Fructose; D-Galactose; galactitol; D-Glucosamine; gamma-butyrobetaine; D-glucose; D-gluconate; L-glutamate; Glycyl-L-asparagine; Glycyl-L-aspartate; glycine betaine; Glycerol; Gly-Cys; Glycyl-L-glutamine; Glycyl-L-glutamate; Glycylleucine; Glycyl-L-methionine; Glycylphenylalanine; Glycylproline; Glycyl-L-tyrosine; Guanine; proton; Water; Hg2+; L-histidine; Hypoxanthine; L-isoleucine; potassium; D-lactate; L-lactate; Lactose; L-leucine; L-lysine; Maltose; D-Mannose; D-Methionine; L-methionine; L-methionyl-L-alanine; L-Methionine Sulfoxide; magnesium; Mn2+; D-Mannitol; Menaquinone 8; Sodium; Nicotinate; Ammonium; O2; octadecanoate (n-C18:0); Ornithine; Lead; L-phenylalanine; Protoheme; hydrogenphosphate; (R)-Pantothenate; L-proline; Putrescine; Ubiquinone-8; D-ribose; Riboflavin; Salicin; D-glucitol; L-serine; Siroheme; sulfate; Spermidine; Succinate; Sucrose; Thiamin; L-threonine; Thymidine; Trehalose; L-tryptophan; L-tyrosine; uracil; L-valine; Xanthine; Zinc.